Pathway: Pantothenate and CoA biosynthesis - Danaus plexippus (monarch butterfly)
KEGG pathway dpl00770
Organism: Danaus plexippus (monarch butterfly) (Eukaryotes > Animals > Insects > Lepidoptera)
The steps and any description are KEGG's general ones. This genome's genes are matched to them by orthology.
Class: Metabolism > Metabolism of cofactors and vitamins

Coenzyme A biosynthesis, pantothenate => CoA (module M00120, complete in this genome):
(1) Pantothenate => D-4'-Phosphopantothenate. ATP + Pantothenate <=> ADP + D-4'-Phosphopantothenate (R03018, EC 2.7.1.33). Catalysed by type II pantothenate kinase: KGM_204232.
(2) D-4'-Phosphopantothenate => (R)-4'-Phosphopantothenoyl-L-cysteine. ATP + D-4'-Phosphopantothenate + L-Cysteine <=> AMP + Diphosphate + (R)-4'-Phosphopantothenoyl-L-cysteine (R04230, EC 6.3.2.51). Catalysed by phosphopantothenate---cysteine ligase (ATP): KGM_210635.
(3) (R)-4'-Phosphopantothenoyl-L-cysteine => Pantetheine 4'-phosphate. (R)-4'-Phosphopantothenoyl-L-cysteine <=> Pantetheine 4'-phosphate + CO2 (R03269, EC 4.1.1.36). Catalysed by phosphopantothenoylcysteine decarboxylase: KGM_200870.
(4) Pantetheine 4'-phosphate <=> Dephospho-CoA. ATP + Pantetheine 4'-phosphate <=> Diphosphate + Dephospho-CoA (R03035, EC 2.7.7.3). Catalysed by phosphopantetheine adenylyltransferase / dephospho-CoA kinase: KGM_207820.
(5) Dephospho-CoA => CoA. ATP + Dephospho-CoA <=> ADP + CoA (R00130, EC 2.7.1.24). Catalysed by phosphopantetheine adenylyltransferase / dephospho-CoA kinase: KGM_207820.

Pyrimidine degradation, uracil => beta-alanine, thymine => 3-aminoisobutanoate (module M00046, complete in this genome):
(1) Uracil <=> 5,6-Dihydrouracil. 5,6-Dihydrouracil + NADP+ <=> Uracil + NADPH + H+ (R00978, EC 1.3.1.2). Catalysed by dihydropyrimidine dehydrogenase (NADP+): KGM_210796.
(2) 5,6-Dihydrouracil => 3-Ureidopropionate. 5,6-Dihydrouracil + H2O <=> 3-Ureidopropionate (R02269, EC 3.5.2.2). Catalysed by dihydropyrimidinase: KGM_208592A, KGM_208592B.
(3) 3-Ureidopropionate => beta-Alanine. 3-Ureidopropionate + H2O <=> beta-Alanine + CO2 + Ammonia (R00905, EC 3.5.1.6). Catalysed by beta-ureidopropionase: KGM_201074, KGM_201086A, KGM_204588.
(4) New starting compound: Thymine => (R)-5,6-Dihydrothymine. (R)-5,6-Dihydrothymine + NADP+ <=> Thymine + NADPH + H+ (R01415, EC 1.3.1.2). Catalysed by dihydropyrimidine dehydrogenase (NADP+): KGM_210796.
(5) (R)-5,6-Dihydrothymine => (R)-3-Ureidoisobutyrate. (R)-5,6-Dihydrothymine + H2O <=> (R)-3-Ureidoisobutyrate (R03055, EC 3.5.2.2). Catalysed by dihydropyrimidinase: KGM_208592A, KGM_208592B.
(6) (R)-3-Ureidoisobutyrate => (R)-3-Amino-2-methylpropanoate. (R)-3-Ureidoisobutyrate + H2O <=> (R)-3-Amino-2-methylpropanoate + CO2 + Ammonia (R04666, EC 3.5.1.6). Catalysed by beta-ureidopropionase: KGM_201074, KGM_201086A, KGM_204588.

Further reactions:
L-Valine <=> 3-Methyl-2-oxobutanoic acid. L-Valine + 2-Oxoglutarate <=> 3-Methyl-2-oxobutanoic acid + L-Glutamate (R01214, EC 2.6.1.42). Catalysed by branched-chain amino acid aminotransferase: KGM_211865.
L-Aspartate => beta-Alanine. L-Aspartate <=> beta-Alanine + CO2 (R00489, EC 4.1.1.11). Catalysed by sulfinoalanine decarboxylase / aspartate 1-decarboxylase: KGM_207306, KGM_208187.
3-Aminopropanal => beta-Alanine. 3-Aminopropanal + NAD+ + H2O <=> beta-Alanine + NADH + H+ (R00904, EC 1.2.1.3). Catalysed by aldehyde dehydrogenase (NAD+): KGM_201994A, KGM_201994B, KGM_208887, KGM_215931B.
Pantetheine => Pantetheine 4'-phosphate. ATP + Pantetheine <=> ADP + Pantetheine 4'-phosphate (R02971, EC 2.7.1.33). Catalysed by type II pantothenate kinase: KGM_204232.
N-((R)-Pantothenoyl)-L-cysteine => (R)-4'-Phosphopantothenoyl-L-cysteine. ATP + N-((R)-Pantothenoyl)-L-cysteine <=> ADP + (R)-4'-Phosphopantothenoyl-L-cysteine (R04391, EC 2.7.1.33). Catalysed by type II pantothenate kinase: KGM_204232.

Modules complete in this genome:
Pyrimidine degradation, uracil => beta-alanine, thymine => 3-aminoisobutanoate (M00046)
Coenzyme A biosynthesis, pantothenate => CoA (M00120)
